One subsystem of AGORA2 Campylobacter coli YH501, a genome-scale metabolic model of Campylobacter coli YH501, version 2.01: 8 reactions and 6 genes.

reaction | equation | compartment | EC | gene rule | PMID
anthranilate synthase | chorismate + L-glutamine -> anthranilate + L-glutamate + H+ + Pyruvate | cytosol | 4.1.3.27 | Campylobacter_coli_YH501__.RAST.CDS.1412 and Campylobacter_coli_YH501__.RAST.CDS.1411 | -
anthranilate phosphoribosyltransferase | anthranilate + 5-Phospho-alpha-D-ribose 1-diphosphate -> Diphosphate + N-(5-Phospho-D-ribosyl)anthranilate | cytosol | 2.4.2.18 | Campylobacter_coli_YH501__.RAST.CDS.1411 | -
phosphoribosylanthranilate isomerase | N-(5-Phospho-D-ribosyl)anthranilate <-> 1-(2-Carboxyphenylamino)-1-deoxy-D-ribulose 5-phosphate | cytosol | 5.3.1.24 | Campylobacter_coli_YH501__.RAST.CDS.1410 | -
indole-3-glycerol-phosphate synthase | 1-(2-Carboxyphenylamino)-1-deoxy-D-ribulose 5-phosphate + H+ -> C-(3-Indolyl)-glycerol 3-phosphate + CO2 + H2O | cytosol | 4.1.1.48 | Campylobacter_coli_YH501__.RAST.CDS.1258 | -
tryptophan synthase (indoleglycerol phosphate) | C-(3-Indolyl)-glycerol 3-phosphate + L-serine -> Glyceraldehyde 3-phosphate + H2O + L-tryptophan | cytosol | 4.2.1.20 | Campylobacter_coli_YH501__.RAST.CDS.1408 and Campylobacter_coli_YH501__.RAST.CDS.1409 | -
(1S,2R)-1-C-(indol-3-yl)glycerol 3-phosphate | C-(3-Indolyl)-glycerol 3-phosphate <-> Glyceraldehyde 3-phosphate + Indole | cytosol | 4.2.1.20 | Campylobacter_coli_YH501__.RAST.CDS.1408 and Campylobacter_coli_YH501__.RAST.CDS.1409 | -
tryptophan synthase (indole) | Indole + L-serine -> H2O + L-tryptophan | cytosol | 4.2.1.122, 4.2.1.20 | Campylobacter_coli_YH501__.RAST.CDS.1408 and Campylobacter_coli_YH501__.RAST.CDS.1409 | -
anthranilate synthase 2 | chorismate + Ammonium -> anthranilate + H2O + H+ + Pyruvate | cytosol | 4.1.3.27 | Campylobacter_coli_YH501__.RAST.CDS.1411 and Campylobacter_coli_YH501__.RAST.CDS.1412 | -

Genes: Campylobacter_coli_YH501__.RAST.CDS.1411, Campylobacter_coli_YH501__.RAST.CDS.1412, Campylobacter_coli_YH501__.RAST.CDS.1258, Campylobacter_coli_YH501__.RAST.CDS.1410, Campylobacter_coli_YH501__.RAST.CDS.1408, Campylobacter_coli_YH501__.RAST.CDS.1409

Subsystem: Tryptophan metabolism